A KEGG organism pathway
Organism: Shouchella hunanensis (Prokaryotes > Bacteria > Bacilli > Shouchella)
Genes are placed on KEGG's reference pathway by orthology. The organism may not use every step.

Reactions
  Daidzin => Daidzein. Daidzin + H2O <=> Daidzein + beta-D-Glucose (R13051, EC 3.2.1.21). Catalysed by beta-glucosidase: bglX (PQ477_04985), PQ477_11360.
  Genistin => Genistein. Genistin + H2O <=> Genistein + beta-D-Glucose (R13052, EC 3.2.1.21). Catalysed by beta-glucosidase: bglX, PQ477_11360.
  Isoquercitrin => Quercetin. Isoquercitrin + H2O <=> Quercetin + beta-D-Glucose (R13065, EC 3.2.1.21). Catalysed by beta-glucosidase: bglX, PQ477_11360.
  Naringenin 7-O-beta-D-glucoside => Naringenin. Naringenin 7-O-beta-D-glucoside + H2O <=> Naringenin + beta-D-Glucose (R13081, EC 3.2.1.21). Catalysed by beta-glucosidase: bglX, PQ477_11360.

Name of this pathway: Degradation of flavonoids - Shouchella hunanensis
KEGG pathway shua00946
Class: Metabolism > Biosynthesis of other secondary metabolites
